One subsystem of AGORA2 Escherichia fergusonii ATCC 35469, a genome-scale metabolic model of Escherichia fergusonii ATCC 35469, version 2.01: 21 reactions and 26 genes.

reaction | equation | compartment | EC | gene rule | PMID
L-fuculose 1-phosphate aldolase | L-Fuculose 1-phosphate <=> Dihydroxyacetone phosphate + (S)-lactaldehyde | cytosol | 4.1.2.17 | g.2499.peg.3828 | -
D-Fructose 1-Phosphate D-Glyceraldehyde-3-Phosphate-Lyase | D-Fructose 1-phosphate <=> Dihydroxyacetone phosphate + D-Glyceraldehyde | cytosol | 4.1.2.13 | g.2499.peg.1382 | -
Rhamnulose-1-phosphate aldolase | L-Rhamnulose 1-phosphate <=> Dihydroxyacetone phosphate + (S)-lactaldehyde | cytosol | 4.1.2.19 | g.2499.peg.3981 | -
Triokinase | ATP + D-Glyceraldehyde => ADP + Glyceraldehyde 3-phosphate + H+ | cytosol | 2.7.1.28 | g.2499.peg.1871 | -
Fucokinase | ATP + L-fucose => ADP + L-Fucose 1-phosphate + H+ | cytosol | 2.7.1.52 | g.2499.peg.1620 | -
mannitol-1-phosphate 5-dehydrogenase | D-Mannitol 1-phosphate + NAD+ <=> D-Fructose 6-phosphate + H+ + NADH | cytosol | 1.1.1.17 | g.2499.peg.2918 or g.2499.peg.2918 | -
Mannose-6-Phosphate Isomerase | D-Mannose 6-phosphate <=> D-Fructose 6-phosphate | cytosol | 5.3.1.8 | g.2499.peg.1064 or g.2499.peg.550 | -
sorbitol-6-phosphate dehydrogenase | NAD+ + D-Sorbitol 6-phosphate <=> D-Fructose 6-phosphate + H+ + NADH | cytosol | 1.1.1.140 | g.2499.peg.3070 or g.2499.peg.3070 | -
Mannose-1-Phosphate Guanylyltransferase (GDP) | GDP + H+ + D-Mannose 1-phosphate => GDP-alpha-D-mannose(2-) + phosphate | cytosol | 2.7.7.22 | (g.2499.peg.1749 or g.2499.peg.1064) or (g.2499.peg.1749 or g.2499.peg.1064) | -
GDP-D-Mannose Dehydratase | GDP-alpha-D-mannose(2-) => GDP-4-dehydro-6-deoxy-alpha-D-mannose(2-) + H2O | cytosol | 4.2.1.47 | g.2499.peg.1581 or g.2499.peg.1046 | -
GDP-L-Fucose Synthase | GDP-4-dehydro-6-deoxy-alpha-D-mannose(2-) + H+ + NADPH => GDP-L-fucose(2-) + NADP+ | cytosol | 1.1.1.271 | g.2499.peg.1429 or g.2499.peg.1568 | -
mannitol 1 phosphatase | H2O + D-Mannitol 1-phosphate => D-Mannitol + phosphate | cytosol | - | g.2499.peg.2652 | -
D-mannitol dehydrogenase | D-Mannitol + NAD+ <=> D-Fructose + H+ + NADH | cytosol | 1.1.1.67, 1.1.1.11 | g.2499.peg.1709 | -
Hexokinase (D-Fructose:ATP) | ATP + D-Fructose => ADP + D-Fructose 6-phosphate + H+ | cytosol | 2.7.1.1, 2.7.1.4 | - | -
Ketohexokinase | ATP + D-Fructose => ADP + D-Fructose 1-phosphate + H+ | cytosol | 2.7.1.3 | g.2499.peg.2182 | -
xylose isomerase | D-glucose <=> D-Fructose | cytosol | 5.3.1.5 | g.2499.peg.2464 or g.2499.peg.3687 | -
Phosphomannomutase | D-Mannose 1-phosphate <=> D-Mannose 6-phosphate | cytosol | 5.4.2.8 | g.2499.peg.1389 or g.2499.peg.1081 | -
L-rhamnose isomerase | L-Rhamnose <=> L-Rhamnulose | cytosol | 5.3.1.14 | g.2499.peg.3854 or g.2499.peg.3854 | -
rhamnulokinase | ATP + L-Rhamnulose => ADP + H+ + L-Rhamnulose 1-phosphate | cytosol | 2.7.1.5 | g.2499.peg.3966 or g.2499.peg.2401 | -
D-Sorbitol Dehydrogenase (D-Fructose Producing) | NAD+ + D-glucitol => D-Fructose + H+ + NADH | cytosol | 1.1.1.14, 1.1.1.15 | g.2499.peg.2655 | -
L-sorbose 1-phosphate reductase | NADPH + L-Sorbose 1-phosphate <=> NADP+ + D-Sorbitol 6-phosphate | cytosol | 1.1.1.- | g.2499.peg.3249 | -

Genes: g.2499.peg.1382, g.2499.peg.3828, g.2499.peg.1620, g.2499.peg.1429, g.2499.peg.1568, g.2499.peg.1581, g.2499.peg.1046, g.2499.peg.2182, g.2499.peg.2918, g.2499.peg.1749, g.2499.peg.1064, g.2499.peg.550, g.2499.peg.1709, g.2499.peg.2652, g.2499.peg.1389, g.2499.peg.1081, g.2499.peg.3854, g.2499.peg.3966, g.2499.peg.2401, g.2499.peg.3981, g.2499.peg.2655, g.2499.peg.3070, g.2499.peg.3249, g.2499.peg.1871, g.2499.peg.2464, g.2499.peg.3687

Subsystem: Fructose and mannose metabolism